Organism: Danio rerio

Inferred computationally, by protein orthology, from the curated human pathway; names of forms and residue numbers follow that pathway's proteins.

Steps, following the curated links (steps without a link are placed after those that make their inputs):

Step 1. BACH1 localizes to the nucleus
Equation: Homologues of BACH1 [cytosol] → Homologues of BACH1 [nucleoplasm]
Where:
  Homologues of BACH1 = any of bach2b, bach2a
Evidence (PubMed): 9544839
Followed by: step 2

Step 2. BACH1 binds MAFK
Equation: Homologues of BACH1 + MAFK → BACH1:MAFK
Compartment: nucleoplasm
Where:
  BACH1:MAFK = complex of Homologues of BACH1, MAFK
Evidence (PubMed): 8887638
Leads on, in another pathway, to: Hemes bind to BACH1:MAFK

Step 3. BACH1 gets shuttled out of the nucleus
Equation: Homologues of p-Y483 BACH1 [nucleoplasm] → Homologues of p-Y483 BACH1 [cytosol]
Activated by: ROS [nucleoplasm]
Where:
  Homologues of p-Y483 BACH1 = any of phospho-bach2b, phospho-bach2a
  phospho-bach2b: with O4'-phospho-L-tyrosine at 483
  phospho-bach2a: with O4'-phospho-L-tyrosine at 483
  ROS = reactive oxygen species
Evidence (PubMed): 15855052, 19897490

Members (3): bach2a, bach2b, mafk

Name of the pathway: Regulation of BACH1 activity
Reactome R-DRE-9708530; GO: regulation of DNA-templated transcription (GO:0006355)

Part of: KEAP1-NFE2L2 pathway

Evidence (PubMed): 30370001, 20501657